Organism: Sus scrofa

Receptors in cell-cell communication lists:
- TNFRSF9: listed by ConnectomeDB2025; inferred from the human pair; PMID 13130507, 8088337, 9045669

Ligand: TNFSF9